Organism: Cardamine hirsuta
Source: MapMan bin assignment (PLAZA 5.0)

Genes assigned to this bin (1):
- CARHR019370

MapMan bin: Photosynthesis > photophosphorylation > chlororespiration > NADH dehydrogenase-like (NDH) complex > subcomplex B > component PnsB4/NDF6
Identifier: 1.1.8.1.3.4
Parent bin: Photosynthesis > photophosphorylation > chlororespiration > NADH dehydrogenase-like (NDH) complex > subcomplex B
